4-aminobutanoate degradation I

Organism: Zea mays
Source: CornCyc table of 20230103 (computationally predicted pathway/genome database)

Identifier: PWY-6535
Synonyms: γ-amino-butyrate shunt; GABA degradation; 4-aminobutyrate degradation I; 4-aminobutanoic acid degradation I
Pathway class: 4-Aminobutanoate Degradation
Part of: GABA shunt II
Linked pathways: 4-aminobutanoate -> putrescine degradation I -> putrescine degradation II; succinate -> TCA cycle I (prokaryotic)
Evidence in the reference record: experimental

Summary (from the reference record of this pathway):
General Background 4-aminobutanoate (GABA) is the major inhibitory neurotransmitter in the mammalian brain. Recent findings suggest that GABA has a role as a signal molecule in plants as well [PMID 15003233]. In animals and plants GABA is produced by the cytosolic enzyme glutamate decarboxylase. The most common path for GABA degradation involves transamination to succinate semialdehyde, followed by oxidation to succinate. Diiferent variants of both enzymes are known. The amino-group acceptor for the transamination can be either 2-oxoglutarate (e.g. in mammalian brain [PMID 13044808]) or pyruvate (e.g. in the plant Arabidopsis thaliana ler ). Different variants of the second enzyme, succinate semialdehyde dehydrogenase, were shown to possess different cofactor requirement, for either NAD+, NADP+, or NAD(P)+. The action of glutamate decarboxylase, γ-aminobutyrate aminotransferase and succinate semialdehyde dehydrogenase, combined, defines a short pathway known as the "GABA shunt", since it can channel glutamate into the TCA cycle I (prokaryotic), bypassing two steps of that cycle. While there is no evidence for a special role for GABA in bacteria, the capabillity to degrade it exists in many strains. GABA is present in the environment as a product of plant and animal tissue decay, and many bacteria can synthesize GABA as an intermediate in the degradation of putrescine (see putrescine degradation). The first indication for a bacterial pathway for GABA degradation was found in Pseudomonas fluorescens [PMID 13654294, 13654295]. While some organisms, like Pseudomonas fluorescens, can grow on GABA as the sole carbon and nitrogen source, others, such as Bacillus subtilis, can grow on it only as a nitrogen source [PMID 8951816, 12123465]. About This Pathway This variant of the pathway includes a 2-oxoglutarate-dependent 4-aminobutyrate transaminase and an NAD+-dependent dehydrogenase. This combination of enzymes has been documented in bacteria and animals and in some plants. The transaminase found in animals and bacteria utilizes 2-oxoglutarate (e.g. in mammalian brain [PMID 13044808]). While this form of enzyme appears to be a minor form in plants, studies of ripening tomatoes have shown that in this plant 2-oxoglutarate-dependent activity is significantly higher (4200 times) than pyruvate-dependent activity [PMID 18713763]. Regarding the hydrogenase, NAD-specific variant have been studied from many bacteria, fungi, plants and animals [PMID 6995433, 18713763, 3190233].

Reactions in order:
1. 4-aminobutanoate + 2-oxoglutarate => succinate semialdehyde + L-glutamate (EC 2.6.1.19; GABATRANSAM-RXN)
   enzyme: 4-aminobutyrate aminotransferase, encoded by Zm00001eb070860, Zm00001eb091810, Zm00001eb093190, Zm00001eb134040, Zm00001eb171190, Zm00001eb187830, Zm00001eb193020, Zm00001eb233590, Zm00001eb233600, Zm00001eb281980, Zm00001eb307840, Zm00001eb339140, Zm00001eb361930, Zm00001eb430840
2. succinate semialdehyde + H2O + NAD+ => succinate + NADH + 2 H+ (EC 1.2.1.24; SUCCINATE-SEMIALDEHYDE-DEHYDROGENASE-RXN)
   enzyme: succinate semialdehyde dehydrogenase (NAD+), encoded by Zm00001eb182460, Zm00001eb207050, Zm00001eb233300

Genes (17): Zm00001eb070860, Zm00001eb091810, Zm00001eb093190, Zm00001eb134040, Zm00001eb171190, Zm00001eb187830, Zm00001eb193020, Zm00001eb233590, Zm00001eb233600, Zm00001eb281980, Zm00001eb307840, Zm00001eb339140, Zm00001eb361930, Zm00001eb430840, Zm00001eb182460, Zm00001eb207050, Zm00001eb233300
